Lysine metabolism in Loktanella tamlensis DSM 26879
Subsystem of EMBL GEMs Loktanella tamlensis DSM 26879, a genome-scale metabolic model of Loktanella tamlensis DSM 26879. It holds 6 reactions and 4 genes.
The model file names no subsystems; reactions are grouped by the subsystem or pathway that their identifiers have in BiGG, VMH, KEGG or MetaCyc, so a group may be only a fragment of its pathway.

- L-Lysine + O2 => CO2 + H+ + H2O + 5-Aminopentanamide in the cytosol. Lysine oxygenase (EC 1.13.12.2), no gene assigned.
- H2O + 5-Aminopentanamide => 5-Aminopentanoate + Ammonia in the cytosol. APENTAMAH (EC 3.5.1.30), no gene assigned.
- 2-Oxoglutarate + 5-Aminopentanoate <=> L-Glutamate + 5-Oxopentanoate in the cytosol. 5-aminopentanoate:2-oxoglutarate aminotransferase (EC 2.6.1.48), no gene assigned.
- H2O + NAD+ + 5-Oxopentanoate => 2 H+ + NADH + Glutarate in the cytosol. Glutarate-semialdehyde:NAD+ oxidoreductase (EC 1.2.1.20), encoded by WP_090195363.1 or WP_090199693.1 or WP_090201800.1.
- ATP + CoA + Glutarate => ADP + Phosphate + Glutaryl-CoA in the cytosol. Glutaryl-CoA synthetase (EC 6.2.1.6), encoded by WP_090200032.1.
- FAD + H+ + Glutaryl-CoA => Crotonoyl-CoA + CO2 + FADH2 in the cytosol. Glutaryl-CoA dehydrogenase (citosol) (EC 1.3.99.7), no gene assigned.